One subsystem of EMBL GEMs Petrotoga mobilis SJ95, a genome-scale metabolic model of Petrotoga mobilis SJ95: 4 reactions and 6 genes.
The model file names no subsystems; reactions are grouped by the subsystem or pathway that their identifiers have in BiGG, VMH, KEGG or MetaCyc, so a group may be only a fragment of its pathway.

1. Isobutyryl-CoA mutase, EC 5.4.99.13
   Butanoyl-CoA <-> Isobutyryl-CoA  (cytosol)
   Genes: WP_012208387.1 and WP_012208388.1

2. Inositol 2-dehydrogenase, EC 1.1.1.18
   Myo-Inositol + NAD+ -> H+ + NADH + 2-Inosose  (cytosol)
   Genes: WP_041534317.1

3. 3-oxoacid CoA-transferase (Succinyl-CoA: acetoacetate), EC 2.8.3.5
   Acetoacetate + Succinyl-CoA -> Acetoacetyl-CoA + Succinate  (cytosol)
   Genes: WP_012208354.1 or WP_012208896.1

4. Pyruvate,phosphate dikinase., EC 2.7.9.1
   ATP + Phosphate + Pyruvate -> AMP + H+ + Phosphoenolpyruvate + Diphosphate  (cytosol)
   Genes: WP_012208166.1

Subsystem: Central Metabolism